Subunit: GCC2
Organism: Homo sapiens

Predicted complexes listed under this subunit:
- SSC5D, GCC2 [hu.MAP3]
- SSC5D, TTC4, GCC2 [hu.MAP2]
- TTC4, GCC2 [hu.MAP, hu.MAP2]